Agaricus_bisporus_var._burnettii_JB137-S8_JB137-s8_GCF_000300555.1-O--143.85256190450224 (zoey-rw/soil_microbe_GEMs): genome-scale metabolic model of Agaricus bisporus var. burnettii
File Agaricus_bisporus_var._burnettii_JB137-S8_JB137-s8_GCF_000300555.1-O--143.85256190450224.sbml.sbml in the GitHub repository zoey-rw/soil_microbe_GEMs.
Metabolic model of Agaricus_bisporus_var._burnettii_JB137-S8_JB137-s8_GCF_000300555.1-O. This model was reconstructed with CarveMe for Fungi.

The model has 1026 reactions, 926 metabolites and 184 genes. Metabolites by compartment: cytosol 405, extracellular 193, mitochondrion 165, peroxisome 111, endoplasmic reticulum 48, nucleus 4.
The model file names no subsystems; reactions are grouped by the subsystem or pathway that their identifiers have in BiGG, VMH, KEGG or MetaCyc, so a group may be only a fragment of its pathway.

Subsystems (reactions, genes):
- Transport: 297, 2
- Reactions with no subsystem: 273, 74
- Exchange and demand reactions: 196, 0
- Aminoacyl-tRNA biosynthesis: 19, 20
- Pyrimidine metabolism: 13, 7
- Glycerophospholipid metabolism: 13, 7
- Porphyrin and chlorophyll metabolism: 12, 11
- Glycine, serine and threonine metabolism: 10, 9
- Glycolysis / Gluconeogenesis: 10, 8
- Purine metabolism: 10, 6
- One carbon pool by folate: 9, 7
- Pentose and glucuronate interconversions: 8, 6
- Pyruvate metabolism: 7, 3
- Fatty acid elongation: 7, 1
- Citrate cycle (TCA cycle): 7, 7
- Alanine, aspartate and glutamate metabolism: 7, 4
- Pentose phosphate pathway: 7, 9
- Fatty Acid Degradation: 6, 4
- Carotenoid biosynthesis: 6, 0
- Nitrogen metabolism: 6, 2
- Cysteine and methionine metabolism: 6, 6
- Ubiquinone and other terpenoid-quinone biosynthesis: 5, 4
- Valine, leucine and isoleucine degradation: 5, 5
- Pantothenate and CoA biosynthesis: 5, 3
- Galactose metabolism: 5, 2
- Fructose and mannose metabolism: 4, 3
- Glyoxylate and dicarboxylate metabolism: 4, 3
- Arginine and proline metabolism: 4, 1
- Phenylpropanoid biosynthesis: 3, 0
- Butanoate metabolism: 3, 1
- Phenylalanine metabolism: 3, 2
- Nicotinate and nicotinamide metabolism: 3, 2
- Thiamine metabolism: 3, 1
- Glutathione metabolism: 2, 3
- Retinol metabolism: 2, 0
- Glycerolipid metabolism: 2, 2
- Fatty acid biosynthesis: 2, 1
- Propanoate metabolism: 2, 0
- Sphingolipid metabolism: 2, 2
- superpathway of pentose and pentitol degradation: 2, 0
- Diterpenoid biosynthesis: 2, 0
- Furfural degradation: 1, 0
- ethylene glycol biosynthesis (engineered): 1, 0
- Methane metabolism: 1, 0
- mannitol degradation II: 1, 0
- L-leucine degradation III: 1, 0
- Taurine and hypotaurine metabolism: 1, 1
- superpathway of cytosolic glycolysis (plants), pyruvate dehydrogenase and TCA cycle: 1, 1
- Carbon fixation pathways in prokaryotes: 1, 0
- Sulfur metabolism: 1, 1
- glycine betaine biosynthesis IV (from glycine): 1, 0
- guaiacol biosynthesis: 1, 0
- Carbon fixation in photosynthetic organisms: 1, 1
- Steroid biosynthesis: 1, 1
- Amino sugar and nucleotide sugar metabolism: 1, 0
- gamma-glutamyl cycle: 1, 1
- Starch and sucrose metabolism: 1, 1
- N-Glycan biosynthesis: 1, 1
- ubiquinol-6 bypass biosynthesis (eukaryotic): 1, 0
- coenzyme M biosynthesis II: 1, 0
- ophiobolin F biosynthesis: 1, 0
- beta-Alanine metabolism: 1, 0
- Vitamin B6 metabolism: 1, 0
- L-lysine degradation VI: 1, 0
- Lysine biosynthesis: 1, 1
- Tyrosine metabolism: 1, 0
- Biotin metabolism: 1, 1
- Tryptophan metabolism: 1, 1
- L-lysine degradation IX: 1, 0
- Inositol phosphate metabolism: 1, 1
- Lysine degradation: 1, 0
- glutamate removal from folates: 1, 0
- Histidine metabolism: 1, 0
- (aminomethyl)phosphonate degradation: 1, 1
- Benzoate degradation: 1, 1

Biomass reaction BIOMASS - artificial: 0.253 (1->3)-beta-D-glucan 1 g [cytosol] + 0.048 ash 1 g [cytosol] + 60 ATP(4-) [cytosol] + 0.01 chitin 1 g [cytosol] + 0.005 DNA 1 g [cytosol] + 0.1 glycogen 1 g [cytosol] + 60 water [cytosol] + 0.07 mannan 1 g [cytosol] + 0.04 phospholipid 1 g [cytosol] + 0.4 protein [cytosol] + 0.058 RNA 1 g [cytosol] + 0.001 sterol [endoplasmic reticulum] + 0.015 Trehalose 1 g [cytosol] + 0.0001 ferricytochrome c [cytosol] + 0.0001 ferrocytochrome c [cytosol] + 0.0001 retinoate [cytosol] + 0.0001 thiamine(+) triphosphate(4-) [cytosol] + 0.0001 riboflavin(1-) [cytosol] + 0.0001 biotinate [cytosol] + 0.0001 ubiquinone-6 [mitochondrion] + 0.0001 coenzyme A(4-) [cytosol] + 0.0001 (6S)-5,6,7,8-tetrahydrofolate [cytosol] => 60 ADP(3-) [cytosol] + biomass 1 gDCW [cytosol] + 60 H+ [cytosol] + 60 hydrogenphosphate [cytosol]